Organism: Bos taurus

Receptors in cell-cell communication lists:
1. NRXN1 (Neurexin-1): listed by ConnectomeDB2025; inferred from the human pair; PMID 26776509

Ligand: LRRTM3